Tmem62
Organism: Mus musculus (translated from human by orthology)
Evidence: text mining, prediction, high-throughput screens or automatic expansion of pathway diagrams; not curated as such by hand
Identifier: Q8BXJ9
Protein name: Transmembrane protein 62

Text-mined or predicted regulation:
1. Transcription factors without a cited paper, each regulates transcription of Tmem62: Cebpa, Ctcf, Gata2, Runx1, Stat1, Tfap2c [PAZAR, DoRothEA confidence D]; Prdm14 [HOCOMOCO, PAZAR, DoRothEA confidence C]